XMP biosynthesis via de novo pathway in Ancylomarina subtilis

Class: Purine metabolism. Proteins placed by automatic annotation (unreviewed entries).

Sub-pathway: XMP from IMP
Step 1 of 1: IMP dehydrogenase (EC 1.1.1.205). Genes: guaB (EV201_2599, A0A4Q7VC65)
  IMP + NAD(+) + H2O = XMP + NADH + H(+) [RHEA:11708]
